Sec pathway in Kingella kingae NCTC10529

Genome GCF_900475905.1 (Betaproteobacteria); 8 of 9 orthologous groups present.

- SecA, Preprotein translocase subunit SecA (COG0653): DQN52_RS03300 (WP_003788780.1, 923 aa)
- SecB, Preprotein translocase subunit SecB (COG1952): DQN52_RS03475 (WP_032827885.1, 152 aa)
- SecE, Preprotein translocase subunit SecE (COG0690): DQN52_RS02800 (WP_231954179.1, 54 aa)
- SecG, Protein translocase subunit SecG (COG1314): DQN52_RS00045 (WP_003787416.1, 121 aa)
- SecY, Preprotein translocase subunit SecY (COG0201): DQN52_RS01930 (WP_003788580.1, 434 aa)
- Srp, Signal recognition particle GTPase Srp/Ffh (COG0541): DQN52_RS02405 (WP_003788088.1, 455 aa)
- FtsY, Signal recognition particle GTPase FtsY (COG0552): DQN52_RS02530 (WP_071461635.1, 524 aa)
- YidC, Membrane protein insertase Oxa1/YidC/SpoIIIJ (COG0706): DQN52_RS01545 (WP_003788446.1, 556 aa)
Not found in this genome: Oxa1 (COG1422)
